A pathway in Sus scrofa.

Interactions (the order is not curated; it follows the arrows of the diagram):
1. Acrylamide (AA) + Valine -> AA-Val
2. Acrylamide (AA) -> Glycidamide (GA) (catalysed by CYP2E1)
3. Acrylamide (AA) + Glutathione -> AA-GSH
4. Glycidamide (GA) + Valine -> GA-Val
5. Glycidamide (GA) -> N7-GA-Guanine
6. Glycidamide (GA) -> N3-GA-Adenosine
7. Glycidamide (GA) + Glutathione -> GA-GSH
8. GA-GSH -> GAMA
9. AA-GSH -> AAMA

Genes and proteins (1): CYP2E1

Metabolites: Acrylamide (AA), AAMA, N7-GA-Guanine, AA-GSH, Glutathione, AA-Val, Valine, Glycidamide (GA), GAMA, GA-Val, N3-GA-Adenosine, GA-GSH

This is the pathway: Acrylamide biotransformation and exposure biomarkers
Organism: Sus scrofa. WikiPathways WP4233.
This pathway was inferred from Homo sapiens pathway WP4233.gpml (WP4233_r140855) with a 100.0% conversion rate.
Classified as: kidney cell; glutathione conjugates processing - the mercapturic acid pathway; phase I biotransformation pathway via cytochrome P450; classic metabolic pathway; hepatocyte

Acrylamide (AA) is absorbed from the gastrointestinal tract and is converted to toxic glycidamide (GA) by cytochrome P450 2E1. Both AA and GA are coupled with glutathione (GSH) in the liver to form conjugates that are metabolized in the kidney and urinary tract to form modified merbapturic acids (AAMA and GAMA) that serve as biomarkers for AA in urine. Meanwhile, haemoglobin adducts are formed in the blood, including AA-Valine and GA-Valine. Genotoxic and carcinogenic activity is mediated by GA and the formation of DNA adducts with guanine and adenosine.

Diagram labels: Blood biomarkers; Genotoxicity and carcinogenicity; Liver; DNA; Urinary biomarkers; Kidney and Urinary Tract
References:
- Rietjens IMCM et al. (2018) Exposure assessment of process-related contaminants in food by biomarker monitoring. Arch Toxicol. PMID 29302712